D-ribose degradation in Cytobacillus oceanisediminis

Class: Carbohydrate metabolism. Proteins placed by automatic annotation (unreviewed entries).

Sub-pathway: D-ribose 5-phosphate from beta-D-ribopyranose
Step 2 of 2: ribokinase (EC 2.7.1.15). Genes: rbsK (IQ19_00802, A0A562K299)
  D-ribose + ATP = D-ribose 5-phosphate + ADP + H(+) [RHEA:13697]
